Organism: Carica papaya
Source: MapMan bin assignment (PLAZA 5.0)

Genes assigned to this bin (3):
- Cpa.g.sc56.106
- Cpa.g.sc720.3
- Cpa.g.sc85.117

MapMan bin: Protein homeostasis > ubiquitin-proteasome system > ubiquitin-fold protein deconjugation > ubiquitin deconjugation > OTU deubiquitinase activities > deubiquitinase (OTU3-4)
Identifier: 19.2.3.1.2.3
Parent bin: Protein homeostasis > ubiquitin-proteasome system > ubiquitin-fold protein deconjugation > ubiquitin deconjugation > OTU deubiquitinase activities
